# Prss12
Organism: Rattus norvegicus (translated from human by orthology)
Evidence: text mining, prediction, high-throughput screens or automatic expansion of pathway diagrams; not curated as such by hand
Identifier: G3V801
Protein name: Neurotrypsin

Text-mined or predicted regulation:
1. Transcription factors without a cited paper, each regulates transcription of Prss12: A0A8I5ZMQ8, A6IHU9, A6KC47, Fos, Foxa1, Foxp1, Tp53 [PAZAR, DoRothEA confidence D]; A6K0R2, Kmt2a, Meis1 [ReMap, DoRothEA confidence D]; Egr1 [HOCOMOCO, JASPAR, PAZAR, DoRothEA confidence C]